Organism: Nakamurella flava. Proteins placed by automatic annotation (unreviewed entries).

Member: ethanolamine ammonia-lyase (EC 4.3.1.7). Genes: eutC (FDO65_16945, A0A4U6QCR3), eutB (FDO65_16950, A0A4U6QCS3)
  ethanolamine = acetaldehyde + NH4(+) [RHEA:15313]

Pathway: ethanolamine degradation (amine and polyamine degradation) in Nakamurella flava.
